A KEGG organism pathway
Organism: Urechidicola croceus (Prokaryotes > Bacteria > Bacteroidota > Urechidicola)
Genes are placed on KEGG's reference pathway by orthology. The organism may not use every step.
Only part of this genome's gene assignments is listed here.

[Reactions]
* cis-beta-D-Glucosyl-2-hydroxycinnamate => cis-2-Hydroxycinnamate. cis-beta-D-Glucosyl-2-hydroxycinnamate + H2O <=> cis-2-Hydroxycinnamate + D-Glucose (R04998, EC 3.2.1.21). Catalysed by beta-glucosidase: LPB138_01265, LPB138_03470; beta-glucosidase: LPB138_13830.

Name of this pathway: Biosynthesis of various plant secondary metabolites - Urechidicola croceus
KEGG pathway lul00999
Class: Metabolism > Biosynthesis of other secondary metabolites
